Carbohydrate-active enzymes of one genome, by CAZy family (locus or protein name [GenBank protein]).
Glycoside Hydrolases (GH) in 273 proteins; GlycosylTransferases (GT) in 85 proteins; Polysaccharide Lyases (PL) in 25 proteins; Carbohydrate Esterases (CE) in 25 proteins; Carbohydrate-Binding Modules (CBM) in 32 proteins

GH2
  GFH35_14925 [QRM99840.1]
  GFH35_03340 [QRM97795.1]
  GFH35_07380 [QRM98514.1]
  GFH35_02030 [QRM97553.1]
  GFH35_14940 [QRM99843.1]
  GFH35_07245 [QRM98489.1]
  GFH35_14065 [QRM99695.1]
  GFH35_14485 [QRM99768.1]
  GFH35_14000 [QRM99683.1]
  GFH35_04920 [QRM98063.1]
  GFH35_11530 [QRM99251.1]
  GFH35_13560 [QRM99606.1]
  GFH35_13495 [QRM99597.1]
  GFH35_10720 [QRM99104.1]
  GFH35_11570 [QRM99259.1]
  GFH35_11460 [QRM99238.1]
  GFH35_26305 [QRN01891.1]
  GFH35_20265 [QRN02241.1]
  GFH35_26415 [QRN01912.1]
  GFH35_26410 [QRN01911.1]
  GFH35_06765 [QRN02091.1]
GH2+CBM32
  GFH35_07650 [QRM98562.1]
GH2+CBMnc
  GFH35_09145 [QRM98825.1]
  GFH35_17410 [QRN00279.1]
GH3
  GFH35_14610 [QRM99787.1]
  GFH35_13695 [QRM99630.1]
  GFH35_14460 [QRM99763.1]
  GFH35_14455 [QRM99762.1]
  GFH35_10345 [QRM99038.1]
  GFH35_11780 [QRM99296.1]
  GFH35_15455 (BglX) [QRM99933.1]
  GFH35_10795 (BglX) [QRM99116.1]
  GFH35_13625 [QRM99617.1]
  GFH35_10480 (BglX) [QRM99062.1]
  GFH35_16380 [QRN00095.1]
  GFH35_10245 [QRM99019.1]
  GFH35_14005 [QRM99684.1]
  GFH35_13690 (BglX) [QRM99629.1]
  GFH35_13960 [QRM99675.1]
  GFH35_15065 [QRM99866.1]
  GFH35_21120 [QRN00958.1]
  GFH35_09310 [QRN02118.1]
GH5
  GFH35_16655 [QRN00146.1]
  GFH35_10175 [QRM99007.1]
  GFH35_14070 [QRM99696.1]
  GFH35_13985 [QRM99680.1]
  GFH35_16715 [QRN00157.1]
  GFH35_14060 [QRM99694.1]
  GFH35_14090 [QRN02187.1]
GH10
  GFH35_20135 [QRN00779.1]
GH10+CBM4+CBM4+GH10
  GFH35_10185 [QRN02128.1]
GH13
  GFH35_09530 [QRM98895.1]
  GFH35_24630 [QRN01593.1]
  GFH35_24640 [QRN02278.1]
  GFH35_20120 (PulA) [QRN00776.1]
GH16
  GFH35_13645 [QRM99621.1]
  GFH35_14605 [QRM99786.1]
GH18
  GFH35_12820 [QRM99478.1]
  GFH35_09355 [QRM98863.1]
  GFH35_03955 [QRM97907.1]
  GFH35_13915 [QRM99667.1]
  GFH35_09325 [QRM98858.1]
  GFH35_08020 [QRM98626.1]
  GFH35_10585 [QRM99080.1]
  GFH35_26780 [QRN01975.1]
  GFH35_26815 [QRN01980.1]
GH20
  GFH35_18740 [QRN00529.1]
  GFH35_16660 [QRN00147.1]
  GFH35_18735 [QRN00528.1]
  GFH35_02020 [QRM97551.1]
  GFH35_12800 [QRM99475.1]
  GFH35_02025 [QRM97552.1]
  GFH35_06495 [QRM98350.1]
  GFH35_02100 [QRM97565.1]
  GFH35_20260 [QRN00801.1]
  GFH35_26460 [QRN02295.1]
  GFH35_22470 [QRN01198.1]
GH23
  GFH35_05750 [QRM98212.1]
  GFH35_03100 [QRM97750.1]
GH23+CBM50
  GFH35_07960 [QRM98617.1]
GH24
  GFH35_00065 [QRM97208.1]
  GFH35_12510 [QRM99428.1]
GH25
  GFH35_02740 [QRM97683.1]
GH26
  GFH35_13605 [QRM99613.1]
  GFH35_10340 [QRM99037.1]
GH27
  GFH35_09840 [QRM98947.1]
  GFH35_04100 [QRM97932.1]
GH27+CBM35
  GFH35_16080 [QRN00037.1]
GH28
  GFH35_07400 [QRM98518.1]
  GFH35_07120 [QRM98466.1]
  GFH35_07390 [QRM98516.1]
  GFH35_03445 [QRM97815.1]
  GFH35_06955 [QRM98436.1]
  GFH35_07235 [QRM98488.1]
  GFH35_03495 [QRM97825.1]
  GFH35_07055 [QRN02094.1]
  GFH35_07365 [QRN02097.1]
  GFH35_26695 [QRN01960.1]
GH29
  GFH35_14895 [QRM99834.1]
  GFH35_19440 [QRN00650.1]
  GFH35_20270 [QRN00802.1]
GH30
  GFH35_11790 [QRM99298.1]
  GFH35_13945 [QRN02185.1]
GH31
  GFH35_09150 [QRM98826.1]
  GFH35_10230 [QRM99016.1]
  GFH35_02595 [QRM97655.1]
  GFH35_13995 [QRM99682.1]
  GFH35_14345 [QRM99741.1]
  GFH35_07635 [QRM98559.1]
  GFH35_13540 [QRN02175.1]
  GFH35_09845 [QRN02124.1]
GH32
  GFH35_19685 [QRN00693.1]
  GFH35_19715 [QRN00699.1]
GH33
  GFH35_21090 [QRN00952.1]
  GFH35_21110 [QRN00956.1]
GH35
  GFH35_12970 [QRM99505.1]
GH35+CBM32
  GFH35_10010 [QRM98976.1]
GH36
  GFH35_14930 [QRM99841.1]
  GFH35_14620 [QRM99789.1]
  GFH35_11060 [QRM99164.1]
  GFH35_15440 [QRM99930.1]
  GFH35_11595 [QRM99264.1]
GH36+GH173
  GFH35_11600 [QRM99265.1]
GH38
  GFH35_07660 [QRM98564.1]
GH42
  GFH35_16710 [QRN00156.1]
  GFH35_15460 [QRM99934.1]
  GFH35_07370 [QRM98512.1]
GH43
  GFH35_15470 [QRM99936.1]
  GFH35_14340 [QRM99740.1]
  GFH35_10005 [QRM98975.1]
  GFH35_15465 [QRM99935.1]
  GFH35_11470 [QRM99240.1]
  GFH35_10710 [QRM99102.1]
  GFH35_10830 [QRM99123.1]
  GFH35_10715 [QRM99103.1]
  GFH35_13400 [QRM99580.1]
  GFH35_13680 [QRM99628.1]
  GFH35_13940 [QRM99672.1]
  GFH35_13485 [QRM99596.1]
  GFH35_16700 [QRN00154.1]
  GFH35_26710 [QRN02298.1]
  GFH35_09985 [QRN02125.1]
  GFH35_20140 [QRN00780.1]
GH43+CBM6
  GFH35_10165 [QRM99005.1]
  GFH35_10220 [QRM99014.1]
GH43+CBM91
  GFH35_10235 [QRM99017.1]
  GFH35_10215 [QRM99013.1]
  GFH35_13965 [QRM99676.1]
  GFH35_06965 [QRM98438.1]
  GFH35_10250 [QRM99020.1]
  GFH35_03290 [QRM97785.1]
GH43+GH43+CBMnc
  GFH35_07375 [QRM98513.1]
GH50
  GFH35_09165 [QRM98829.1]
  GFH35_17420 [QRN00280.1]
  GFH35_17415 [QRN02213.1]
GH51
  GFH35_10000 [QRM98974.1]
  GFH35_13475 [QRM99594.1]
  GFH35_02515 [QRM97641.1]
  GFH35_02560 [QRM97648.1]
GH57
  GFH35_06650 [QRM98380.1]
GH65
  GFH35_14310 [QRM99734.1]
GH66
  GFH35_13535 [QRM99604.1]
GH67
  GFH35_20145 [QRN00781.1]
GH73
  GFH35_00540 [QRM97292.1]
GH73+CBM50
  GFH35_20680 [QRN00877.1]
GH76
  GFH35_11900 [QRM99320.1]
  GFH35_10675 [QRM99096.1]
  GFH35_18050 [QRN00400.1]
  GFH35_09055 [QRM98809.1]
  GFH35_09090 [QRM98815.1]
  GFH35_10680 [QRM99097.1]
GH78
  GFH35_11565 [QRM99258.1]
  GFH35_15445 (fragment) [QRM99931.1]
  GFH35_13085 [QRM99526.1]
  GFH35_14040 [QRM99690.1]
  GFH35_07640 [QRM98560.1]
  GFH35_26500 [QRN02296.1]
  GFH35_26700 [QRN02297.1]
GH78+GH33
  GFH35_26675 [QRN01956.1]
GH88
  GFH35_11455 [QRM99237.1]
  GFH35_12905 [QRM99493.1]
  GFH35_08660 [QRM98745.1]
  GFH35_03285 [QRM97784.1]
  GFH35_04965 [QRM98072.1]
GH89
  GFH35_15210 [QRM99893.1]
  GFH35_15190 [QRM99889.1]
  GFH35_02135 [QRN02034.1]
GH91
  GFH35_19705 [QRN00697.1]
  GFH35_19710 [QRN00698.1]
GH92
  GFH35_10665 [QRM99094.1]
  GFH35_16615 [QRN00139.1]
  GFH35_09080 [QRM98813.1]
  GFH35_08185 [QRM98655.1]
  GFH35_08000 [QRM98623.1]
  GFH35_13115 [QRM99532.1]
  GFH35_07585 [QRM98550.1]
  GFH35_07580 [QRM98549.1]
  GFH35_08005 [QRM98624.1]
  GFH35_07655 [QRM98563.1]
  GFH35_09105 [QRM98818.1]
  GFH35_08175 [QRM98653.1]
  GFH35_18070 [QRN00402.1]
  GFH35_08190 [QRM98656.1]
  GFH35_07985 [QRN02106.1]
  GFH35_26755 [QRN01970.1]
GH95
  GFH35_10155 [QRM99003.1]
  GFH35_12845 [QRM99482.1]
  GFH35_26660 [QRN01953.1]
GH97
  GFH35_05440 [QRM98158.1]
  GFH35_09995 [QRM98973.1]
  GFH35_09535 [QRM98896.1]
  GFH35_16720 [QRN00158.1]
  GFH35_03420 [QRM97810.1]
  GFH35_15075 [QRM99867.1]
  GFH35_09850 [QRM98948.1]
  GFH35_08170 [QRM98652.1]
  GFH35_10225 [QRM99015.1]
GH105
  GFH35_06995 [QRM98444.1]
  GFH35_07505 [QRM98535.1]
  GFH35_07280 [QRM98496.1]
  GFH35_14465 [QRM99764.1]
  GFH35_07290 [QRM98498.1]
  GFH35_26665 [QRN01954.1]
GH106
  GFH35_07405 [QRM98519.1]
  GFH35_26320 [QRN01894.1]
GH109
  GFH35_06755 [QRN02090.1]
GH115
  GFH35_10150 [QRM99002.1]
GH117
  GFH35_07220 [QRM98485.1]
GH123
  GFH35_15590 [QRM99956.1]
GH125
  GFH35_09095 [QRM98816.1]
  GFH35_11905 [QRM99321.1]
  GFH35_10660 [QRM99093.1]
GH127
  GFH35_26510 [QRN01927.1]
GH130
  GFH35_13575 [QRM99609.1]
  GFH35_09100 [QRM98817.1]
  GFH35_07575 [QRM98548.1]
  GFH35_12410 [QRM99410.1]
  GFH35_14050 [QRM99692.1]
  GFH35_26760 [QRN01971.1]
GH133
  GFH35_06660 [QRM98382.1]
GH137+GH2+CBM57+CBM97
  GFH35_26430 [QRN01915.1]
GH138
  GFH35_26435 [QRN02294.1]
GH139
  GFH35_26310 [QRN01892.1]
GH140
  GFH35_14055 [QRM99693.1]
  GFH35_26670 [QRN01955.1]
GH141
  GFH35_02600 [QRM97656.1]
  GFH35_26505 [QRN01926.1]
GH143+GH142
  GFH35_26705 [QRN01961.1]
GH144
  GFH35_12965 [QRM99504.1]
  GFH35_10485 [QRM99063.1]
  GFH35_13685 [QRN02178.1]
GH146
  GFH35_03395 [QRM97805.1]
  GFH35_02555 [QRM97647.1]
GH163
  GFH35_11705 [QRM99284.1]
  GFH35_26770 [QRN01973.1]
GH171
  GFH35_17875 [QRN00368.1]
GH172
  GFH35_14095 [QRM99700.1]
GH173
  GFH35_13595 [QRM99612.1]
  GFH35_11585 [QRM99262.1]
  GFH35_13600 [QRN02177.1]
GH182
  GFH35_14315 [QRM99735.1]
  GFH35_25135 [QRN01681.1]
GH195
  GFH35_13185 [QRM99544.1]
GHnc
  GFH35_23345 (fragment) [QRN01359.1]
  GFH35_23720 [QRN01429.1]
GT1
  GFH35_02920 [QRM97717.1]
  GFH35_02340 (fragment) [QRM97609.1]
  GFH35_02335 (fragment) [QRM97608.1]
GT2
  GFH35_02330 [QRM97607.1]
  GFH35_01210 [QRM97409.1]
  GFH35_11325 [QRM99212.1]
  GFH35_04175 [QRM97946.1]
  GFH35_05475 [QRM98164.1]
  GFH35_01230 [QRM97413.1]
  GFH35_11300 [QRM99208.1]
  GFH35_02845 [QRM97704.1]
  GFH35_17770 [QRN00347.1]
  GFH35_11695 [QRM99282.1]
  GFH35_04200 [QRM97949.1]
  GFH35_02415 (fragment) [QRM97622.1]
  GFH35_01150 [QRM97397.1]
  GFH35_14215 [QRM99718.1]
  GFH35_01145 [QRM97396.1]
  GFH35_01245 [QRM97416.1]
  GFH35_10125 [QRM98998.1]
  GFH35_11210 [QRM99192.1]
  GFH35_09935 [QRM98962.1]
  GFH35_11315 [QRM99211.1]
  GFH35_04180 [QRM97947.1]
  GFH35_11295 [QRM99207.1]
  GFH35_02400 [QRM97620.1]
  GFH35_23010 [QRN01299.1]
  GFH35_21805 [QRN01077.1]
  GFH35_11290 [QRN02145.1]
GT3
  GFH35_22180 [QRN01143.1]
GT4
  GFH35_02350 [QRM97611.1]
  GFH35_14220 [QRM99719.1]
  GFH35_01155 [QRM97398.1]
  GFH35_01225 [QRM97412.1]
  GFH35_04815 [QRM98046.1]
  GFH35_06655 [QRM98381.1]
  GFH35_04820 [QRM98047.1]
  GFH35_02885 (fragment) [QRM97711.1]
  GFH35_02365 [QRM97613.1]
  GFH35_04150 [QRM97942.1]
  GFH35_04160 [QRM97944.1]
  GFH35_14225 [QRM99720.1]
  GFH35_04830 [QRM98049.1]
  GFH35_11345 [QRM99216.1]
  GFH35_02360 [QRM97612.1]
  GFH35_11365 [QRN02146.1]
  GFH35_22955 [QRN01288.1]
  GFH35_22980 [QRN01293.1]
  GFH35_24485 [QRN01567.1]
  GFH35_04190 [QRN02053.1]
  GFH35_21795 [QRN01075.1]
  GFH35_21825 [QRN01081.1]
GT5
  GFH35_06640 (fragment) [QRM98378.1]
GT6
  GFH35_11280 [QRM99205.1]
GT9
  GFH35_11360 [QRM99219.1]
GT11
  GFH35_11285 [QRM99206.1]
  GFH35_04845 [QRM98051.1]
  GFH35_21820 [QRN01080.1]
  GFH35_23000 [QRN01297.1]
GT19
  GFH35_07935 (LpxB) [QRM98612.1]
GT26
  GFH35_21835 [QRN01083.1]
  GFH35_24510 [QRN01572.1]
GT28
  GFH35_10900 (MurG) [QRN02141.1]
GT30
  GFH35_15610 [QRM99960.1]
GT32
  GFH35_04165 [QRM97945.1]
GT35
  GFH35_17200 (GlgP) [QRN00240.1]
  GFH35_22185 (GlgP) [QRN01144.1]
GT51
  GFH35_01295 (MtgA) [QRM97425.1]
  GFH35_16320 [QRN00083.1]
  GFH35_24550 [QRN01580.1]
  GFH35_03200 (PbpC) [QRN02044.1]
GT113
  GFH35_02375 [QRM97615.1]
GT119
  GFH35_08930 [QRM98787.1]
  GFH35_10895 [QRM99133.1]
GT121
  GFH35_11115 [QRM99174.1]
GT122
  GFH35_21810 [QRN01078.1]
GT129
  GFH35_04170 [QRN02052.1]
GTnc
  GFH35_01205 [QRM97408.1]
  GFH35_11305 [QRM99209.1]
  GFH35_11370 [QRM99220.1]
  GFH35_14240 [QRM99722.1]
  GFH35_22995 [QRN01296.1]
  GFH35_21815 [QRN01079.1]
  GFH35_24495 [QRN01569.1]
  GFH35_21060 [QRN00946.1]
PL1
  GFH35_07105 [QRM98463.1]
  GFH35_07465 [QRM98529.1]
  GFH35_07460 [QRN02099.1]
  GFH35_26720 [QRN01963.1]
  GFH35_26295 [QRN01889.1]
PL8
  GFH35_11445 [QRM99235.1]
  GFH35_11675 [QRN02149.1]
PL9
  GFH35_07130 (fragment) [QRM98467.1]
PL10
  GFH35_17355 (PelA) [QRN00268.1]
PL11
  GFH35_07310 [QRM98501.1]
  GFH35_07285 [QRM98497.1]
  GFH35_07135 [QRM98468.1]
PL12
  GFH35_04945 [QRM98068.1]
  GFH35_04970 [QRM98073.1]
PL13
  GFH35_04910 [QRN02069.1]
PL15
  GFH35_08630 [QRM98740.1]
  GFH35_08650 [QRM98744.1]
  GFH35_04995 [QRN02072.1]
PL26
  GFH35_07305 [QRM98500.1]
PL29
  GFH35_11425 [QRM99231.1]
PL33
  GFH35_06090 [QRM98275.1]
PL35
  GFH35_12910 [QRM99494.1]
  GFH35_12915 [QRM99495.1]
PL40
  GFH35_03525 [QRM97830.1]
PL42
  neuraminidase [QRM98971.1]
CE4
  GFH35_12140 [QRM99364.1]
CE6+CBM48+CEnc
  GFH35_10170 [QRM99006.1]
CE7
  GFH35_11635 [QRM99272.1]
  GFH35_16250 [QRN00069.1]
  GFH35_14625 [QRM99790.1]
  GFH35_14480 [QRM99767.1]
CE8
  GFH35_07500 [QRM98534.1]
CE9
  GFH35_10355 (NagA) [QRM99040.1]
  GFH35_24105 (NagA) [QRN01495.1]
  GFH35_24110 (NagA) [QRN01496.1]
CE11
  GFH35_06890 [QRM98423.1]
CE12
  GFH35_07385 [QRM98515.1]
CE12+CE12
  GFH35_07295 [QRN02096.1]
CE12+CE8
  GFH35_07495 [QRN02101.1]
CE19
  GFH35_26690 [QRN01959.1]
CE20
  GFH35_10805 [QRM99118.1]
  GFH35_12930 [QRM99498.1]
  GFH35_14030 [QRM99688.1]
  GFH35_02080 [QRM97562.1]
  GFH35_20125 [QRN00777.1]
  GFH35_26315 [QRN01893.1]
CE20+GH105
  GFH35_07115 [QRM98465.1]
CEnc
  GFH35_09140 [QRM98824.1]
CBM6
  GFH35_03490 [QRM97824.1]
CBM20+CBM20+GH77
  GFH35_17790 [QRN00351.1]
CBM50
  GFH35_08100 [QRM98640.1]
  GFH35_08380 [QRM98691.1]
  GFH35_26055 [QRN01844.1]
CBM50+CBM50+CBM50
  GFH35_22825 [QRN01265.1]
CBM62
  GFH35_11120 [QRM99175.1]
CBM93+GH33
  GFH35_02035 [QRM97554.1]
CBM98+CBM48+GH13
  GFH35_09560 [QRM98901.1]
CBMnc
  GFH35_14910 [QRM99837.1]
  GFH35_07030 [QRM98450.1]

Name of this entry: Bacteroides xylanisolvens funn3.